Coenzyme metabolism > NAD/NADP biosynthesis > de-novo pathway > aspartate oxidase
Selaginella moellendorffii, MapMan bin assignment (PLAZA 5.0)

Identifier: 7.9.1.1
Parent bin: Coenzyme metabolism > NAD/NADP biosynthesis > de-novo pathway

Genes assigned to this bin (1):
- SMO347G0446
